Pyruvate fermentation in Flavobacterium alvei

Class: Fermentation. Proteins placed by automatic annotation (unreviewed entries).

Sub-pathway: formate from pyruvate
Step 1 of 1: formate C-acetyltransferase (EC 2.3.1.54). Genes: pflB (C3L50_03965, A0A2S5AE09)
  formate + acetyl-CoA = pyruvate + CoA [RHEA:11844]
